Organism: Acinetobacter pseudolwoffii. Proteins placed by automatic annotation (unreviewed entries).

Member: glycine hydroxymethyltransferase (EC 2.1.2.1). Genes: glyA (F906_00821, N9MBB0)
  (6R)-5,10-methylene-5,6,7,8-tetrahydrofolate + glycine + H2O = (6S)-5,6,7,8-tetrahydrofolate + L-serine [RHEA:15481]
Member: methylenetetrahydrofolate reductase (NADH) (EC 1.5.1.54); methylenetetrahydrofolate reductase [NAD(P)H] (EC 1.5.1.20). Genes: F906_00685 (N9M305), F906_02872 (N9M435)
  (6S)-5-methyl-5,6,7,8-tetrahydrofolate + NAD(+) = (6R)-5,10-methylene-5,6,7,8-tetrahydrofolate + NADH + H(+) [RHEA:19821]
Member: methenyltetrahydrofolate cyclohydrolase (EC 3.5.4.9); methylenetetrahydrofolate dehydrogenase (NADP(+)) (EC 1.5.1.5). Genes: folD (F906_01831, N9KRU8)
  (6R)-5,10-methenyltetrahydrofolate + H2O = (6R)-10-formyltetrahydrofolate + H(+) [RHEA:23700]
  (6R)-5,10-methylene-5,6,7,8-tetrahydrofolate + NADP(+) = (6R)-5,10-methenyltetrahydrofolate + NADPH [RHEA:22812]

Pathway: tetrahydrofolate interconversion (one-carbon metabolism) in Acinetobacter pseudolwoffii.
